Pathway: Exopolysaccharide biosynthesis - Zobellella denitrificans
KEGG pathway zdf00543
Organism: Zobellella denitrificans (Prokaryotes > Bacteria > other Gammaproteobacteria > Zobellella)
Derived from the reference map by orthology, which does not show that the pathway is active here.
Class: Metabolism > Glycan biosynthesis and metabolism

Genes
  cysE (AN401_00920): serine acetyltransferase [K00640; EC 2.3.1.30]
